Glycerophospholipid metabolism in Oxalobacter formigenes OXCC13

Class: Membrane lipid metabolism. Proteins placed by automatic annotation (unreviewed entries).

Member: glycerol-3-phosphate dehydrogenase [NAD(P)(+)] (EC 1.1.1.94); glycerol-3-phosphate dehydrogenase (NAD(+)) (EC 1.1.1.8). Genes: gpsA (OFBG_01680, C3XBS6)
  sn-glycerol 3-phosphate + NAD(+) = dihydroxyacetone phosphate + NADH + H(+) [RHEA:11092]
  sn-glycerol 3-phosphate + NADP(+) = dihydroxyacetone phosphate + NADPH + H(+) [RHEA:11096]
